One subsystem of AGORA2 Mobilicoccus massiliensis DSM 29065, a genome-scale metabolic model of Mobilicoccus massiliensis DSM 29065, version 2.01: 6 reactions and 13 genes.
Reactions are grouped by the subsystem they have in other AGORA2 strains.

- L-3-Cyanoalanine + L-glutamate + proton <-> gamma-Glutamyl-beta-cyanoalanine + Water in the cytoplasm. (5-Glutamyl)-peptide:amino-acid 5-glutamyltransferase (EC 2.3.2.2), encoded by BN1197_RS08055 or BN1197_RS07965 or BN1197_RS00025. MetaNetX MNXR74185.
- L-3-Cyanoalanine + L-glutamate + 2 proton -> gamma-Glutamyl-3-aminopropiononitrile + Carbon dioxide + Water in the cytoplasm. (5-Glutamyl)-peptide:amino-acid 5-glutamyltransferase (EC 2.3.2.2), encoded by BN1197_RS08055 or BN1197_RS07965 or BN1197_RS00025. MetaNetX MNXR79647.
- L-cysteinylglycine + Water -> L-cysteine + Glycine in the cytoplasm. Alanyl Aminopeptidase (Cys-Gly) (EC 3.4.11.1, 3.4.11.2, 3.4.11.23, 3.4.13.-, 3.4.13.18), encoded by BN1197_RS12720 or BN1197_RS15435 or BN1197_RS03825 or BN1197_RS15325 or BN1197_RS16745 or BN1197_RS05220 or BN1197_RS03100 or BN1197_RS03100. Rhea 28786; KEGG R00899; MetaNetX MNXR95828.
- ATP + L-cysteine + L-glutamate -> ADP + gamma-L-Glutamyl-L-cysteine + proton + hydrogenphosphate in the cytoplasm. Gamma-Glutamylcysteine Synthetase (EC 6.3.2.2), encoded by BN1197_RS01725. Rhea 13288; KEGG R00894; MetaNetX MNXR100074.
- L-cysteinylglycine + L-glutamate -> Reduced glutathione + Water in the cytoplasm. Gamma-glutamyltransferase (EC 2.3.2.2), encoded by BN1197_RS00025 or BN1197_RS07965 or BN1197_RS08055. MetaNetX MNXR31648.
- 2 Reduced glutathione + Hydrogen peroxide -> Oxidized glutathione + 2 Water in the cytoplasm. Glutathione Peroxidase (EC 1.11.1.9), encoded by BN1197_RS13490 or BN1197_RS02905. MetaNetX MNXR2828.

Subsystem: Glutathione metabolism